Pathway: Riboflavin metabolism - Ehrlichia canis
KEGG pathway ecn00740
Organism: Ehrlichia canis (Prokaryotes > Bacteria > Alphaproteobacteria > Ehrlichia)
Derived from the reference map by orthology, which does not show that the pathway is active here.
Class: Metabolism > Metabolism of cofactors and vitamins

Riboflavin biosynthesis, plants and bacteria, GTP => riboflavin/FMN/FAD (module M00125, partly present)
(1) GTP => 2,5-Diamino-6-(5-phospho-D-ribosylamino)pyrimidin-4(3H)-one. GTP + 4 H2O <=> Formate + 2,5-Diamino-6-(5-phospho-D-ribosylamino)pyrimidin-4(3H)-one + 2 Orthophosphate (R00425, EC 3.5.4.25). Catalysed by GTP cyclohydrolase II: Ecaj_0023.
(2) 2,5-Diamino-6-(5-phospho-D-ribosylamino)pyrimidin-4(3H)-one => 5-Amino-6-(5'-phosphoribosylamino)uracil. 2,5-Diamino-6-(5-phospho-D-ribosylamino)pyrimidin-4(3H)-one + H2O <=> 5-Amino-6-(5'-phosphoribosylamino)uracil + Ammonia (R03459, EC 3.5.4.26). Catalysed by diaminohydroxyphosphoribosylaminopyrimidine deaminase / 5-amino-6-(5-phosphoribosylamino)uracil reductase: Ecaj_0112.
(3) 5-Amino-6-(5'-phosphoribosylamino)uracil => 5-Amino-6-(5'-phospho-D-ribitylamino)uracil. 5-Amino-6-(5'-phospho-D-ribitylamino)uracil + NADP+ <=> 5-Amino-6-(5'-phosphoribosylamino)uracil + NADPH + H+ (R03458, EC 1.1.1.193). Catalysed by diaminohydroxyphosphoribosylaminopyrimidine deaminase / 5-amino-6-(5-phosphoribosylamino)uracil reductase: Ecaj_0112.
(4) 5-Amino-6-(5'-phospho-D-ribitylamino)uracil => 5-Amino-6-(1-D-ribitylamino)uracil. Reaction R07280. No gene is listed for this step.
(5) New starting compound: D-Ribulose 5-phosphate => L-3,4-Dihydroxybutan-2-one 4-phosphate. D-Ribulose 5-phosphate <=> L-3,4-Dihydroxybutan-2-one 4-phosphate + Formate (R07281, EC 4.1.99.12). Catalysed by 3,4-dihydroxy 2-butanone 4-phosphate synthase: Ecaj_0085.
(6) 5-Amino-6-(1-D-ribitylamino)uracil + L-3,4-Dihydroxybutan-2-one 4-phosphate => 6,7-Dimethyl-8-(D-ribityl)lumazine. 5-Amino-6-(1-D-ribitylamino)uracil + L-3,4-Dihydroxybutan-2-one 4-phosphate <=> 6,7-Dimethyl-8-(D-ribityl)lumazine + 2 H2O + Orthophosphate (R04457, EC 2.5.1.78). Catalysed by 6,7-dimethyl-8-ribityllumazine synthase: Ecaj_0292.
(7) 6,7-Dimethyl-8-(D-ribityl)lumazine => Riboflavin. 2 6,7-Dimethyl-8-(D-ribityl)lumazine <=> Riboflavin + 5-Amino-6-(1-D-ribitylamino)uracil (R00066, EC 2.5.1.9). Catalysed by riboflavin synthase: Ecaj_0773.
(8) Riboflavin => FMN. ATP + Riboflavin <=> ADP + FMN (R00549, EC 2.7.1.26). Catalysed by riboflavin kinase / FMN adenylyltransferase: Ecaj_0853.
(9) FMN => FAD. ATP + FMN <=> Diphosphate + FAD (R00161, EC 2.7.7.2). Catalysed by riboflavin kinase / FMN adenylyltransferase: Ecaj_0853.
